Cell wall organisation > cellulose > cellulose synthase complex (CSC) > CSC components > class-A endo-1,4-beta-glucanase (KOR)
Arabidopsis thaliana, MapMan bin assignment (MapMan store resource 532)

Identifier: 21.1.1.1.2
Parent bin: Cell wall organisation > cellulose > cellulose synthase complex (CSC) > CSC components

Genes assigned to this bin (3):
- GH9A1 (glycosyl hydrolase 9A1)
- GH9A3 (glycosyl hydrolase 9A3)
- KOR2 (Six-hairpin glycosidases superfamily protein)
